L-asparagine biosynthesis II

Organism: Solanum lycopersicum
Source: TomatoCyc table of 20230103 (computationally predicted pathway/genome database)

Reactions in order:
1. ATP + L-aspartate + ammonium => diphosphate + AMP + L-asparagine + H+ (EC 6.3.1.1; ASNSYNA-RXN)
   no enzyme is linked to this step in the database

Identifier: ASPARAGINESYN-PWY
Synonyms: L-asparagine - L-aspartate pathway
Pathway class: L-asparagine Biosynthesis
Part of: superpathway of L-asparagine biosynthesis
Evidence in the reference record: experimental
